Circadian rhythm - Phocoena sinus (vaquita)
KEGG pathway psiu04710
Organism: Phocoena sinus (vaquita) (Eukaryotes > Animals > Mammals > Artiodactyla)
The steps and any description are KEGG's general ones. This genome's genes are matched to them by orthology.
Class: Organismal Systems > Environmental adaptation

[Interactions and regulation (reference wiring, genes placed by orthology)]
RORA/RORB/RORC is linked to NFIL3, BMAL1 and CRY2/CRY1 (relation type not given).
CREB1 is linked to PER1/PER2/PER3 (relation type not given).
NR1D1/NR1D2 is linked to NFIL3, BMAL1 and CRY2/CRY1 (relation type not given).
NFIL3 is linked to RORA/RORB/RORC, NR1D1/NR1D2 and PER1/PER2/PER3 (relation type not given).
BHLHE40/BHLHE41 is linked to BMAL1 (relation type not given).
DBP is linked to RORA/RORB/RORC, NR1D1/NR1D2 and PER1/PER2/PER3 (relation type not given).
The complex of CRY2/CRY1 + PER2 + CSNK1D/116760123 [CSNK1E] is linked to the complex of BMAL1 + CLOCK/NPAS2 (relation type not given).
The complex of BMAL1 + CLOCK/NPAS2 is linked to CRY2/CRY1, PER1/PER2/PER3, BHLHE40/BHLHE41, DBP and NR1D1/NR1D2 (relation type not given).
CSNK1D/116760123 [CSNK1E] is linked to PER1/PER2/PER3 (relation type not given).
The complex of RBX1 group (RBX1, CUL1, SKP1, 116749210 [RBX1], 116759317 [CUL1], 116762631 [SKP1]) + BTRC/FBXW11 is linked to PER1/PER2/PER3 (relation type not given).
The complex of RBX1 group + 116751399 [FBXL21] is linked to CRY2/CRY1 (relation type not given).
116751399 [FBXL21] is linked to FBXL3 (relation type not given).
The complex of RBX1 group + FBXL3 is linked to CRY2/CRY1 (relation type not given).
PRKAA2 group (PRKAA2, PRKAA1, PRKAB2, PRKAB1, PRKAG3, PRKAG2, PRKAG1) is linked to CRY2/CRY1 (relation type not given).

[Genes]
CLOCK (116754341): circadian locomoter output cycles protein kaput isoform X1 [K02223; EC 2.3.1.48]
CRY2 (116757826): cryptochrome [K02295]
CRY1 (116761125): cryptochrome [K02295]
BMAL1 (116757709): aryl hydrocarbon receptor nuclear translocator-like protein 1 [K02296]
PER2 (116756885): period circadian protein 2 [K02633]
SKP1 (116752165): S-phase kinase-associated protein 1 [K03094]
116762631: S-phase kinase-associated protein 1-like [K03094]
CUL1 (116759055): cullin-1 isoform X1 [K03347]
116759317: cullin 1 [K03347]
BTRC (116741721): F-box/WD repeat-containing protein 1A [K03362]
FBXW11 (116750864): F-box/WD repeat-containing protein 11 isoform X1 [K03362]
NR1D1 (116745134): nuclear receptor subfamily 1 group D member 1 [K03728]
BHLHE40 (116761602): class E basic helix-loop-helix protein 40 [K03729]
BHLHE41 (116760886): class E basic helix-loop-helix protein 41 [K03730]
116749210: E3 ubiquitin-protein ligase RBX1-like [K03868; EC 2.3.2.32]
RBX1 (116760644): E3 ubiquitin-protein ligase RBX1 isoform X1 [K03868; EC 2.3.2.32]
CREB1 (116756730): cyclic AMP-responsive element-binding protein 1 isoform X1 [K05870]
PRKAA2 (116739822): 5'-AMP-activated protein kinase catalytic subunit alpha-2 isoform X1 [K07198; EC 2.7.11.31]
PRKAA1 (116751414): 5'-AMP-activated protein kinase catalytic subunit alpha-1 isoform X1 [K07198; EC 2.7.11.31]
PRKAB2 (116741629): 5'-AMP-activated protein kinase subunit beta-2 [K07199]
PRKAB1 (116765056): 5'-AMP-activated protein kinase subunit beta-1 isoform X1 [K07199]
PRKAG3 (116756604): 5'-AMP-activated protein kinase subunit gamma-3 isoform X1 [K07200]
PRKAG2 (116759224): 5'-AMP-activated protein kinase subunit gamma-2 isoform X1 [K07200]
PRKAG1 (116760793): 5'-AMP-activated protein kinase subunit gamma-1 isoform X1 [K07200]
NR1D2 (116753007): nuclear receptor subfamily 1 group D member 2 isoform X1 [K08531]
RORA (116748794): nuclear receptor ROR-alpha isoform X1 [K08532]
RORB (116756045): nuclear receptor ROR-beta [K08533]
RORC (116741760): nuclear receptor ROR-gamma isoform X1 [K08534]
CSNK1D (116745348): LOW QUALITY PROTEIN: casein kinase I [K08959; EC 2.7.11.1]
116760123: casein kinase I isoform X1 [K08960; EC 2.7.11.1]
NPAS2 (116764413): LOW QUALITY PROTEIN: neuronal PAS domain-containing protein 2 [K09026]
DBP (116743943): D site-binding protein [K09056]
NFIL3 (116755806): nuclear factor interleukin-3-regulated protein [K09059]
FBXL3 (116743051): F-box and leucine-rich repeat protein 3 [K10269]
116751399: F-box and leucine-rich repeat protein 21 [K10287]
PER1 (116745817): period circadian protein 1 [K21944]
PER3 (116758375): period circadian protein 3 [K21945]
